RNA biosynthesis > RNA polymerase II-dependent transcription > RNA polymerase-II phosphorylation/dephosphorylation > group-II phosphatase
Elaeis guineensis, MapMan bin assignment (PLAZA 5.0)

Identifier: 15.3.2.3
Parent bin: RNA biosynthesis > RNA polymerase II-dependent transcription > RNA polymerase-II phosphorylation/dephosphorylation

Genes assigned to this bin (1):
- p5.00_sc00087_p0004
